# Predicted complex COA6-TMEM184A-TST
Organism: Homo sapiens
Complex Portal accession: CPX-21299

Components:
- TST (Thiosulfate sulfurtransferase, UniProt Q16762)
- COA6 (Cytochrome c oxidase assembly factor 6 homolog, UniProt Q5JTJ3)
- TMEM184A (Transmembrane protein 184A, UniProt Q6ZMB5)

hu.MAP: huMAP3_14101.1
Evidence: machine learning method evidence used in automatic assertion (ECO:0008004)